Organism: Lacticaseibacillus sharpeae JCM 1186 = DSM 20505. Proteins placed by automatic annotation (unreviewed entries).

Sub-pathway: L-seryl-tRNA(Sec) from L-serine and tRNA(Sec)
Step 1 of 1: serine--tRNA ligase (EC 6.1.1.11). Genes: serS (FC18_GL000712, A0A0R1ZSJ3)
  tRNA(Ser) + L-serine + ATP = L-seryl-tRNA(Ser) + AMP + diphosphate + H(+) [RHEA:12292]
  tRNA(Sec) + L-serine + ATP = L-seryl-tRNA(Sec) + AMP + diphosphate + H(+) [RHEA:42580]

Pathway: selenocysteinyl-tRNA(Sec) biosynthesis (aminoacyl-trna biosynthesis) in Lacticaseibacillus sharpeae JCM 1186 = DSM 20505.
